Protein biosynthesis > ribosome biogenesis > large ribosomal subunit (LSU) > LSU processome > pre-60S ribosomal subunit nuclear export > NOC export complexes
Acer truncatum, MapMan bin assignment (PLAZA 5.0)

Identifier: 17.1.2.2.2.1
Parent bin: Protein biosynthesis > ribosome biogenesis > large ribosomal subunit (LSU) > LSU processome > pre-60S ribosomal subunit nuclear export
Child terms with annotated genes: Protein biosynthesis > ribosome biogenesis > large ribosomal subunit (LSU) > LSU processome > pre-60S ribosomal subunit nuclear export > NOC export complexes > component NOC1/SWA2 (1); Protein biosynthesis > ribosome biogenesis > large ribosomal subunit (LSU) > LSU processome > pre-60S ribosomal subunit nuclear export > NOC export complexes > component NOC2 (5); Protein biosynthesis > ribosome biogenesis > large ribosomal subunit (LSU) > LSU processome > pre-60S ribosomal subunit nuclear export > NOC export complexes > component NOC3 (1)

Protein biosynthesis > ribosome biogenesis > large ribosomal subunit (LSU) > LSU processome > pre-60S ribosomal subunit nuclear export > NOC export complexes > component NOC1/SWA2 (1):
- Atru.chr1.4129

Protein biosynthesis > ribosome biogenesis > large ribosomal subunit (LSU) > LSU processome > pre-60S ribosomal subunit nuclear export > NOC export complexes > component NOC2 (5):
- Atru.chr12.652
- Atru.chr12.653
- Atru.chr12.678
- Atru.chr12.679
- Atru.chr2.2210

Protein biosynthesis > ribosome biogenesis > large ribosomal subunit (LSU) > LSU processome > pre-60S ribosomal subunit nuclear export > NOC export complexes > component NOC3 (1):
- Atru.chr1.122
